1-deoxy-D-xylulose 5-phosphate biosynthesis in Paracoccus tegillarcae

Class: Metabolic intermediate biosynthesis. Proteins placed by automatic annotation (unreviewed entries).

Sub-pathway: 1-deoxy-D-xylulose 5-phosphate from D-glyceraldehyde 3-phosphate and pyruvate
Step 1 of 1: 1-deoxy-D-xylulose-5-phosphate synthase (EC 2.2.1.7). Genes: dxs (CUV01_10455, A0A2K9EFN8)
  D-glyceraldehyde 3-phosphate + pyruvate + H(+) = 1-deoxy-D-xylulose 5-phosphate + CO2 [RHEA:12605]
